Organism: Eragrostis curvula
Source: MapMan bin assignment (PLAZA 5.0)

Genes assigned to this bin (6):
EJB05_04337, EJB05_04378, EJB05_20435, EJB05_20451, EJB05_22592, EJB05_54912

MapMan bin: Protein homeostasis > proteolysis > serine-type peptidase activities > S8-class protease (subtilisin) families > protease (SBT1)
Identifier: 19.4.2.1.1
Parent bin: Protein homeostasis > proteolysis > serine-type peptidase activities > S8-class protease (subtilisin) families
